Organism: Glycine soja
Source: PlantRegMap (part 1 of 2)
Method: promoter motif matches that lie in conserved elements or pass the FunTFBS conservation filter

Targets with a functional binding site (FunTFBS) (746):
glysoja_000031, glysoja_000201, glysoja_000211, glysoja_000387, glysoja_000399, glysoja_000419, glysoja_000446, glysoja_000497, glysoja_000510, glysoja_000634, glysoja_000682, glysoja_000716, glysoja_000784, glysoja_000901, glysoja_000909, glysoja_000960, glysoja_000967, glysoja_000980, glysoja_001047, glysoja_001126, glysoja_001229, glysoja_001230, glysoja_001385, glysoja_001405, glysoja_001431,
glysoja_001499, glysoja_001504, glysoja_001534, glysoja_001579, glysoja_001609, glysoja_001618, glysoja_001621, glysoja_001714, glysoja_001731, glysoja_001771, glysoja_001787, glysoja_001866, glysoja_001920, glysoja_001954, glysoja_002044, glysoja_002092, glysoja_002102, glysoja_002103, glysoja_002114, glysoja_002117, glysoja_002231, glysoja_002465, glysoja_002504, glysoja_002515, glysoja_002585,
glysoja_002643, glysoja_002692, glysoja_002800, glysoja_003038, glysoja_003123, glysoja_003154, glysoja_003205, glysoja_003234, glysoja_003247, glysoja_003370, glysoja_003502, glysoja_003747, glysoja_003791, glysoja_003792, glysoja_003943, glysoja_004043, glysoja_004067, glysoja_004079, glysoja_004087, glysoja_004145, glysoja_004160, glysoja_004405, glysoja_004421, glysoja_004440, glysoja_004545,
glysoja_004636, glysoja_004801, glysoja_004831, glysoja_004887, glysoja_004903, glysoja_004904, glysoja_004919, glysoja_004933, glysoja_004939, glysoja_004959, glysoja_004989, glysoja_005036, glysoja_005046, glysoja_005146, glysoja_005197, glysoja_005260, glysoja_005399, glysoja_005439, glysoja_005547, glysoja_005556, glysoja_005641, glysoja_005648, glysoja_005691, glysoja_005748, glysoja_005795,
glysoja_005811, glysoja_005852, glysoja_005982, glysoja_006092, glysoja_006136, glysoja_006156, glysoja_006199, glysoja_006281, glysoja_006289, glysoja_006296, glysoja_006393, glysoja_006459, glysoja_006475, glysoja_006500, glysoja_006554, glysoja_006791, glysoja_006890, glysoja_006912, glysoja_007038, glysoja_007070, glysoja_007085, glysoja_007126, glysoja_007162, glysoja_007208, glysoja_007235,
glysoja_007327, glysoja_007338, glysoja_007409, glysoja_007451, glysoja_007502, glysoja_007516, glysoja_007557, glysoja_007594, glysoja_007634, glysoja_007713, glysoja_007772, glysoja_007808, glysoja_007921, glysoja_008040, glysoja_008269, glysoja_008286, glysoja_008389, glysoja_008402, glysoja_008626, glysoja_008711, glysoja_008820, glysoja_008839, glysoja_008939, glysoja_008950, glysoja_008956,
glysoja_009004, glysoja_009065, glysoja_009189, glysoja_009254, glysoja_009307, glysoja_009317, glysoja_009339, glysoja_009394, glysoja_009596, glysoja_009629, glysoja_009690, glysoja_009757, glysoja_009983, glysoja_010018, glysoja_010028, glysoja_010051, glysoja_010052, glysoja_010126, glysoja_010169, glysoja_010225, glysoja_010278, glysoja_010555, glysoja_010624, glysoja_010625, glysoja_010637,
glysoja_010657, glysoja_010687, glysoja_010698, glysoja_010741, glysoja_010748, glysoja_010845, glysoja_010863, glysoja_010930, glysoja_010946, glysoja_011038, glysoja_011039, glysoja_011089, glysoja_011094, glysoja_011096, glysoja_011171, glysoja_011293, glysoja_011321, glysoja_011413, glysoja_011447, glysoja_011485, glysoja_011493, glysoja_011496, glysoja_011623, glysoja_011698, glysoja_011729,
glysoja_011743, glysoja_011873, glysoja_012057, glysoja_012197, glysoja_012217, glysoja_012247, glysoja_012328, glysoja_012372, glysoja_012451, glysoja_012453, glysoja_012458, glysoja_012472, glysoja_012528, glysoja_012563, glysoja_012567, glysoja_012694, glysoja_012706, glysoja_012736, glysoja_012794, glysoja_012898, glysoja_012983, glysoja_012985, glysoja_013017, glysoja_013194, glysoja_013387,
glysoja_013409, glysoja_013425, glysoja_013632, glysoja_013719, glysoja_013786, glysoja_013824, glysoja_013885, glysoja_014056, glysoja_014065, glysoja_014139, glysoja_014281, glysoja_014302, glysoja_014328, glysoja_014399, glysoja_014432, glysoja_014517, glysoja_014647, glysoja_014660, glysoja_014756, glysoja_014921, glysoja_014961, glysoja_014991, glysoja_015123, glysoja_015129, glysoja_015222,
glysoja_015223, glysoja_015260, glysoja_015272, glysoja_015322, glysoja_015368, glysoja_015375, glysoja_015435, glysoja_015513, glysoja_015543, glysoja_015544, glysoja_015561, glysoja_015573, glysoja_015864, glysoja_015916, glysoja_015947, glysoja_015955, glysoja_015966, glysoja_016094, glysoja_016096, glysoja_016114, glysoja_016217, glysoja_016227, glysoja_016401, glysoja_016413, glysoja_016542,
glysoja_016585, glysoja_016670, glysoja_016876, glysoja_016904, glysoja_016928, glysoja_016961, glysoja_016999, glysoja_017017, glysoja_017027, glysoja_017031, glysoja_017131, glysoja_017194, glysoja_017283, glysoja_017303, glysoja_017332, glysoja_017445, glysoja_017462, glysoja_017487, glysoja_017610, glysoja_017702, glysoja_017786, glysoja_017818, glysoja_017840, glysoja_017876, glysoja_017917,
glysoja_017919, glysoja_017925, glysoja_017932, glysoja_017973, glysoja_018018, glysoja_018053, glysoja_018081, glysoja_018138, glysoja_018236, glysoja_018250, glysoja_018372, glysoja_018472, glysoja_018476, glysoja_018545, glysoja_018583, glysoja_018589, glysoja_018636, glysoja_018710, glysoja_018756, glysoja_018795, glysoja_018805, glysoja_018820, glysoja_018834, glysoja_018951, glysoja_018983,
glysoja_018991, glysoja_019022, glysoja_019214, glysoja_019237, glysoja_019262, glysoja_019296, glysoja_019324, glysoja_019326, glysoja_019333, glysoja_019364, glysoja_019407, glysoja_019467, glysoja_019518, glysoja_019568, glysoja_019637, glysoja_019638, glysoja_019647, glysoja_019733, glysoja_019759, glysoja_019888, glysoja_019955, glysoja_019971, glysoja_020053, glysoja_020124, glysoja_020152,
glysoja_020375, glysoja_020397, glysoja_020424, glysoja_020457, glysoja_020588, glysoja_020718, glysoja_020723, glysoja_020803, glysoja_020837, glysoja_020842, glysoja_020868, glysoja_020890, glysoja_020933, glysoja_021114, glysoja_021151, glysoja_021166, glysoja_021185, glysoja_021192, glysoja_021196, glysoja_021367, glysoja_021387, glysoja_021458, glysoja_021465, glysoja_021492, glysoja_021528,
glysoja_021566, glysoja_021632, glysoja_021706, glysoja_021717, glysoja_021773, glysoja_021842, glysoja_021920, glysoja_021925, glysoja_021965, glysoja_022078, glysoja_022113, glysoja_022150, glysoja_022157, glysoja_022259, glysoja_022283, glysoja_022326, glysoja_022337, glysoja_022459, glysoja_022467, glysoja_022477, glysoja_022528, glysoja_022608, glysoja_022627, glysoja_023004, glysoja_023203,
glysoja_023244, glysoja_023342, glysoja_023375, glysoja_023479, glysoja_023544, glysoja_023593, glysoja_023758, glysoja_023782, glysoja_023911, glysoja_023944, glysoja_023971, glysoja_023980, glysoja_024000, glysoja_024039, glysoja_024213, glysoja_024253, glysoja_024282, glysoja_024342, glysoja_024485, glysoja_024494, glysoja_024571, glysoja_024600, glysoja_024650, glysoja_024665, glysoja_024668,
glysoja_024767, glysoja_024816, glysoja_025001, glysoja_025056, glysoja_025200, glysoja_025277, glysoja_025304, glysoja_025316, glysoja_025374, glysoja_025493, glysoja_025681, glysoja_025698, glysoja_025699, glysoja_025708, glysoja_025786, glysoja_025816, glysoja_025860, glysoja_025903, glysoja_026009, glysoja_026020, glysoja_026060, glysoja_026091, glysoja_026107, glysoja_026132, glysoja_026177,
glysoja_026282, glysoja_026287, glysoja_026320, glysoja_026324, glysoja_026366, glysoja_026403, glysoja_026494, glysoja_026512, glysoja_026554, glysoja_026570, glysoja_026694, glysoja_026751, glysoja_026866, glysoja_026881, glysoja_026888, glysoja_027029, glysoja_027073, glysoja_027160, glysoja_027299, glysoja_027360, glysoja_027384, glysoja_027427, glysoja_027493, glysoja_027532, glysoja_027538,
glysoja_027571, glysoja_027603, glysoja_027608, glysoja_027661, glysoja_028179, glysoja_028196, glysoja_028229, glysoja_028332, glysoja_028350, glysoja_028402, glysoja_028432, glysoja_028490, glysoja_028579, glysoja_028629, glysoja_028773, glysoja_028789, glysoja_028915, glysoja_028936, glysoja_029076, glysoja_029145, glysoja_029208, glysoja_029218, glysoja_029227, glysoja_029259, glysoja_029302,
glysoja_029339, glysoja_029389, glysoja_029391, glysoja_029561, glysoja_029605, glysoja_029670, glysoja_029737, glysoja_029738, glysoja_029743, glysoja_029821, glysoja_029841, glysoja_029878, glysoja_029945, glysoja_029957, glysoja_030000, glysoja_030011, glysoja_030016, glysoja_030028, glysoja_030080, glysoja_030131, glysoja_030203, glysoja_030262, glysoja_030284, glysoja_030349, glysoja_030405,
glysoja_030492, glysoja_030507, glysoja_030529, glysoja_030539, glysoja_030763, glysoja_030766, glysoja_030807, glysoja_030871, glysoja_031112, glysoja_031327, glysoja_031364, glysoja_031408, glysoja_031508, glysoja_031649, glysoja_031737, glysoja_031747, glysoja_031794, glysoja_031937, glysoja_031963, glysoja_032016, glysoja_032040, glysoja_032085, glysoja_032147, glysoja_032187, glysoja_032223,
glysoja_032250, glysoja_032342, glysoja_032403, glysoja_032404, glysoja_032413, glysoja_032599, glysoja_032688, glysoja_032715, glysoja_032854, glysoja_032892, glysoja_033030, glysoja_033044, glysoja_033077, glysoja_033089, glysoja_033143, glysoja_033291, glysoja_033378, glysoja_033491, glysoja_033569, glysoja_033641, glysoja_033667, glysoja_033761, glysoja_033797, glysoja_033804, glysoja_033878,
glysoja_033938, glysoja_034239, glysoja_034339, glysoja_034343, glysoja_034639, glysoja_034744, glysoja_034765, glysoja_034830, glysoja_034839, glysoja_034903, glysoja_034972, glysoja_035054, glysoja_035084, glysoja_035189, glysoja_035304, glysoja_035456, glysoja_035527, glysoja_035588, glysoja_035602, glysoja_035900, glysoja_035929, glysoja_035969, glysoja_036067, glysoja_036079, glysoja_036112,
glysoja_036133, glysoja_036146, glysoja_036172, glysoja_036322, glysoja_036348, glysoja_036415, glysoja_036417, glysoja_036580, glysoja_036648, glysoja_036747, glysoja_036840, glysoja_036909, glysoja_036942, glysoja_037107, glysoja_037228, glysoja_037586, glysoja_037951, glysoja_038014, glysoja_038068, glysoja_038095, glysoja_038174, glysoja_038229, glysoja_038247, glysoja_038418, glysoja_038443,
glysoja_038451, glysoja_038542, glysoja_038556, glysoja_038838, glysoja_038840, glysoja_038983, glysoja_039281, glysoja_039393, glysoja_039402, glysoja_039466, glysoja_039488, glysoja_039555, glysoja_039588, glysoja_039607, glysoja_039674, glysoja_039682, glysoja_039700, glysoja_039913, glysoja_040096, glysoja_040097, glysoja_040103, glysoja_040157, glysoja_040268, glysoja_040357, glysoja_040582,
glysoja_040664, glysoja_040864, glysoja_040889, glysoja_040894, glysoja_040962, glysoja_041166, glysoja_041169, glysoja_041241, glysoja_041246, glysoja_041257, glysoja_041429, glysoja_041482, glysoja_041508, glysoja_041576, glysoja_041581, glysoja_041750, glysoja_041838, glysoja_041899, glysoja_042120, glysoja_042293, glysoja_042322, glysoja_042664, glysoja_042756, glysoja_042821, glysoja_042938,
glysoja_043302, glysoja_043340, glysoja_043365, glysoja_043464, glysoja_043525, glysoja_043527, glysoja_043756, glysoja_043781, glysoja_043995, glysoja_044070, glysoja_044113, glysoja_044138, glysoja_044147, glysoja_044288, glysoja_044340, glysoja_044646, glysoja_044717, glysoja_044739, glysoja_044925, glysoja_045033, glysoja_045091, glysoja_045119, glysoja_045144, glysoja_045148, glysoja_045188,
glysoja_045212, glysoja_045230, glysoja_045263, glysoja_045265, glysoja_045286, glysoja_045493, glysoja_045636, glysoja_045657, glysoja_045749, glysoja_045756, glysoja_045799, glysoja_045817, glysoja_045870, glysoja_045979, glysoja_046389, glysoja_046459, glysoja_046620, glysoja_046684, glysoja_046731, glysoja_046964, glysoja_047012, glysoja_047076, glysoja_047276, glysoja_047335, glysoja_047524,
glysoja_047599, glysoja_047652, glysoja_047695, glysoja_047705, glysoja_048277, glysoja_048467, glysoja_048539, glysoja_048693, glysoja_048778, glysoja_048782, glysoja_048816, glysoja_049042, glysoja_049121, glysoja_049542, glysoja_049553, glysoja_049662, glysoja_049743, glysoja_049906, glysoja_050183, glysoja_050204, glysoja_050226

Targets with a motif in a conserved element (1942):
glysoja_000004, glysoja_000019, glysoja_000021, glysoja_000047, glysoja_000101, glysoja_000239, glysoja_000254, glysoja_000285, glysoja_000288, glysoja_000296, glysoja_000329, glysoja_000349, glysoja_000374, glysoja_000393, glysoja_000426, glysoja_000437, glysoja_000462, glysoja_000471, glysoja_000479, glysoja_000480, glysoja_000500, glysoja_000513, glysoja_000519, glysoja_000542, glysoja_000556,
glysoja_000573, glysoja_000591, glysoja_000595, glysoja_000611, glysoja_000625, glysoja_000632, glysoja_000633, glysoja_000643, glysoja_000662, glysoja_000702, glysoja_000707, glysoja_000717, glysoja_000718, glysoja_000800, glysoja_000802, glysoja_000810, glysoja_000931, glysoja_000933, glysoja_000959, glysoja_000963, glysoja_000983, glysoja_000992, glysoja_001003, glysoja_001011, glysoja_001028,
glysoja_001066, glysoja_001117, glysoja_001129, glysoja_001165, glysoja_001176, glysoja_001201, glysoja_001254, glysoja_001260, glysoja_001296, glysoja_001327, glysoja_001350, glysoja_001361, glysoja_001417, glysoja_001420, glysoja_001428, glysoja_001440, glysoja_001465, glysoja_001466, glysoja_001479, glysoja_001511, glysoja_001516, glysoja_001528, glysoja_001531, glysoja_001576, glysoja_001594,
glysoja_001597, glysoja_001606, glysoja_001611, glysoja_001614, glysoja_001632, glysoja_001647, glysoja_001682, glysoja_001689, glysoja_001696, glysoja_001707, glysoja_001715, glysoja_001843, glysoja_001848, glysoja_001900, glysoja_001910, glysoja_001912, glysoja_001913, glysoja_001922, glysoja_001964, glysoja_001969, glysoja_001980, glysoja_002006, glysoja_002015, glysoja_002022, glysoja_002041,
glysoja_002071, glysoja_002075, glysoja_002111, glysoja_002127, glysoja_002133, glysoja_002166, glysoja_002170, glysoja_002195, glysoja_002218, glysoja_002256, glysoja_002258, glysoja_002291, glysoja_002297, glysoja_002305, glysoja_002324, glysoja_002416, glysoja_002486, glysoja_002499, glysoja_002508, glysoja_002565, glysoja_002570, glysoja_002575, glysoja_002591, glysoja_002597, glysoja_002601,
glysoja_002663, glysoja_002687, glysoja_002699, glysoja_002711, glysoja_002732, glysoja_002733, glysoja_002743, glysoja_002746, glysoja_002749, glysoja_002768, glysoja_002859, glysoja_002868, glysoja_002931, glysoja_002948, glysoja_002972, glysoja_002974, glysoja_002975, glysoja_002991, glysoja_003017, glysoja_003041, glysoja_003124, glysoja_003162, glysoja_003172, glysoja_003178, glysoja_003221,
glysoja_003237, glysoja_003266, glysoja_003271, glysoja_003289, glysoja_003311, glysoja_003329, glysoja_003367, glysoja_003425, glysoja_003445, glysoja_003522, glysoja_003587, glysoja_003595, glysoja_003641, glysoja_003660, glysoja_003661, glysoja_003743, glysoja_003749, glysoja_003752, glysoja_003836, glysoja_003863, glysoja_003902, glysoja_003905, glysoja_003917, glysoja_003918, glysoja_003921,
glysoja_003925, glysoja_003947, glysoja_003967, glysoja_003980, glysoja_004026, glysoja_004027, glysoja_004051, glysoja_004099, glysoja_004117, glysoja_004131, glysoja_004138, glysoja_004169, glysoja_004303, glysoja_004396, glysoja_004433, glysoja_004528, glysoja_004599, glysoja_004602, glysoja_004615, glysoja_004622, glysoja_004638, glysoja_004660, glysoja_004715, glysoja_004824, glysoja_004841,
glysoja_004853, glysoja_004862, glysoja_004877, glysoja_004895, glysoja_004914, glysoja_004973, glysoja_004978, glysoja_005034, glysoja_005039, glysoja_005043, glysoja_005071, glysoja_005123, glysoja_005163, glysoja_005180, glysoja_005193, glysoja_005196, glysoja_005204, glysoja_005216, glysoja_005219, glysoja_005231, glysoja_005261, glysoja_005274, glysoja_005312, glysoja_005322, glysoja_005340,
glysoja_005373, glysoja_005394, glysoja_005432, glysoja_005457, glysoja_005483, glysoja_005506, glysoja_005512, glysoja_005519, glysoja_005526, glysoja_005574, glysoja_005590, glysoja_005623, glysoja_005633, glysoja_005638, glysoja_005659, glysoja_005661, glysoja_005664, glysoja_005679, glysoja_005695, glysoja_005760, glysoja_005780, glysoja_005788, glysoja_005799, glysoja_005800, glysoja_005858,
glysoja_005870, glysoja_005904, glysoja_005908, glysoja_005911, glysoja_006017, glysoja_006056, glysoja_006081, glysoja_006106, glysoja_006124, glysoja_006132, glysoja_006147, glysoja_006149, glysoja_006165, glysoja_006238, glysoja_006249, glysoja_006254, glysoja_006287, glysoja_006330, glysoja_006333, glysoja_006340, glysoja_006383, glysoja_006415, glysoja_006429, glysoja_006453, glysoja_006481,
glysoja_006547, glysoja_006578, glysoja_006587, glysoja_006626, glysoja_006664, glysoja_006714, glysoja_006732, glysoja_006790, glysoja_006799, glysoja_006801, glysoja_006802, glysoja_006813, glysoja_006835, glysoja_006847, glysoja_006862, glysoja_006881, glysoja_006886, glysoja_006898, glysoja_006915, glysoja_007015, glysoja_007020, glysoja_007125, glysoja_007134, glysoja_007218, glysoja_007225,
glysoja_007240, glysoja_007319, glysoja_007322, glysoja_007336, glysoja_007346, glysoja_007433, glysoja_007445, glysoja_007468, glysoja_007495, glysoja_007539, glysoja_007547, glysoja_007558, glysoja_007568, glysoja_007574, glysoja_007627, glysoja_007646, glysoja_007647, glysoja_007683, glysoja_007709, glysoja_007718, glysoja_007737, glysoja_007738, glysoja_007750, glysoja_007754, glysoja_007771,
glysoja_007779, glysoja_007795, glysoja_007811, glysoja_007818, glysoja_007897, glysoja_007907, glysoja_007997, glysoja_008034, glysoja_008037, glysoja_008061, glysoja_008093, glysoja_008095, glysoja_008102, glysoja_008185, glysoja_008189, glysoja_008222, glysoja_008233, glysoja_008244, glysoja_008267, glysoja_008379, glysoja_008434, glysoja_008442, glysoja_008472, glysoja_008477, glysoja_008493,
glysoja_008494, glysoja_008572, glysoja_008616, glysoja_008696, glysoja_008738, glysoja_008757, glysoja_008772, glysoja_008774, glysoja_008792, glysoja_008803, glysoja_008804, glysoja_008864, glysoja_008873, glysoja_008874, glysoja_008895, glysoja_008906, glysoja_008916, glysoja_008967, glysoja_008970, glysoja_009016, glysoja_009020, glysoja_009021, glysoja_009023, glysoja_009028, glysoja_009035,
glysoja_009058, glysoja_009061, glysoja_009086, glysoja_009133, glysoja_009146, glysoja_009155, glysoja_009156, glysoja_009177, glysoja_009183, glysoja_009201, glysoja_009203, glysoja_009205, glysoja_009245, glysoja_009290, glysoja_009318, glysoja_009405, glysoja_009410, glysoja_009414, glysoja_009517, glysoja_009521, glysoja_009546, glysoja_009562, glysoja_009573, glysoja_009595, glysoja_009597,
glysoja_009610, glysoja_009625, glysoja_009633, glysoja_009655, glysoja_009693, glysoja_009745, glysoja_009782, glysoja_009788, glysoja_009825, glysoja_009846, glysoja_009854, glysoja_009881, glysoja_009935, glysoja_009946, glysoja_009968, glysoja_009998, glysoja_010086, glysoja_010107, glysoja_010114, glysoja_010119, glysoja_010130, glysoja_010131, glysoja_010141, glysoja_010158, glysoja_010170,
glysoja_010183, glysoja_010196, glysoja_010248, glysoja_010266, glysoja_010317, glysoja_010328, glysoja_010333, glysoja_010342, glysoja_010347, glysoja_010393, glysoja_010478, glysoja_010518, glysoja_010519, glysoja_010548, glysoja_010601, glysoja_010623, glysoja_010638, glysoja_010651, glysoja_010717, glysoja_010752, glysoja_010761, glysoja_010765, glysoja_010787, glysoja_010819, glysoja_010832,
glysoja_010844, glysoja_010846, glysoja_010854, glysoja_010861, glysoja_010907, glysoja_010909, glysoja_010949, glysoja_010950, glysoja_010969, glysoja_010991, glysoja_011011, glysoja_011031, glysoja_011048, glysoja_011060, glysoja_011063, glysoja_011072, glysoja_011081, glysoja_011092, glysoja_011130, glysoja_011137, glysoja_011142, glysoja_011173, glysoja_011177, glysoja_011192, glysoja_011193,
glysoja_011215, glysoja_011262, glysoja_011276, glysoja_011281, glysoja_011345, glysoja_011359, glysoja_011362, glysoja_011451, glysoja_011468, glysoja_011471, glysoja_011483, glysoja_011506, glysoja_011551, glysoja_011554, glysoja_011558, glysoja_011562, glysoja_011594, glysoja_011597, glysoja_011600, glysoja_011613, glysoja_011620, glysoja_011625, glysoja_011651, glysoja_011676, glysoja_011689,
glysoja_011692, glysoja_011774, glysoja_011783, glysoja_011787, glysoja_011810, glysoja_011819, glysoja_011835, glysoja_011844, glysoja_011856, glysoja_011891, glysoja_011901, glysoja_011915, glysoja_011985, glysoja_012049, glysoja_012050, glysoja_012064, glysoja_012118, glysoja_012121, glysoja_012133, glysoja_012148, glysoja_012165, glysoja_012169, glysoja_012181, glysoja_012222, glysoja_012231,
glysoja_012245, glysoja_012258, glysoja_012300, glysoja_012303, glysoja_012317, glysoja_012319, glysoja_012321, glysoja_012353, glysoja_012377, glysoja_012387, glysoja_012389, glysoja_012435, glysoja_012439, glysoja_012504, glysoja_012514, glysoja_012553, glysoja_012575, glysoja_012587, glysoja_012661, glysoja_012664, glysoja_012670, glysoja_012683, glysoja_012685, glysoja_012692, glysoja_012712,
glysoja_012728, glysoja_012731, glysoja_012763, glysoja_012777, glysoja_012795, glysoja_012823, glysoja_012959, glysoja_013029, glysoja_013038, glysoja_013042, glysoja_013057, glysoja_013079, glysoja_013084, glysoja_013090, glysoja_013097, glysoja_013107, glysoja_013126, glysoja_013141, glysoja_013142, glysoja_013151, glysoja_013169, glysoja_013185, glysoja_013208, glysoja_013246, glysoja_013252,
glysoja_013267, glysoja_013270, glysoja_013311, glysoja_013318, glysoja_013325, glysoja_013354, glysoja_013361, glysoja_013369, glysoja_013370, glysoja_013375, glysoja_013384, glysoja_013389, glysoja_013399, glysoja_013400, glysoja_013415, glysoja_013434, glysoja_013447, glysoja_013483, glysoja_013493, glysoja_013503, glysoja_013506, glysoja_013543, glysoja_013546, glysoja_013547, glysoja_013572

Regulon: glysoja_023129 targets
